# Citrate cycle (TCA cycle) - Thermococcus chitonophagus
KEGG pathway tch00020
Organism: Thermococcus chitonophagus (Prokaryotes > Archaea > Methanobacteriota > Thermococcus)
Genes are placed on KEGG's reference pathway by orthology. The organism may not use every step.
Class: Metabolism > Carbohydrate metabolism

## Citrate cycle, first carbon oxidation, oxaloacetate => 2-oxoglutarate (module M00010, complete in this genome)
1) Oxaloacetate + Acetyl-CoA <=> Citrate. Citrate + CoA <=> Acetyl-CoA + H2O + Oxaloacetate (R00351, EC 2.3.3.5). Catalysed by 2-methylcitrate synthase: CHITON_0508.
2) Citrate <=> Isocitrate. Citrate <=> cis-Aconitate + H2O (R01325, EC 4.2.1.3). Catalysed by aconitate hydratase A / 2-methylisocitrate dehydratase: CHITON_0510. Then: Isocitrate <=> cis-Aconitate + H2O (R01900, EC 4.2.1.3). Catalysed by aconitate hydratase A / 2-methylisocitrate dehydratase: CHITON_0510. Alternatively: Citrate <=> Isocitrate (R01324, EC 4.2.1.3). Catalysed by aconitate hydratase A / 2-methylisocitrate dehydratase: CHITON_0510.
3) Isocitrate => 2-Oxoglutarate. Isocitrate + NADP+ <=> Oxalosuccinate + NADPH + H+ (R01899, EC 1.1.1.42). Catalysed by isocitrate dehydrogenase: CHITON_0509. Then: Oxalosuccinate <=> 2-Oxoglutarate + CO2 (R00268, EC 1.1.1.42). Catalysed by isocitrate dehydrogenase: CHITON_0509. Alternatively: Isocitrate + NADP+ <=> 2-Oxoglutarate + CO2 + NADPH + H+ (R00267, EC 1.1.1.42). Catalysed by isocitrate dehydrogenase: CHITON_0509. Alternatively: Isocitrate + NAD+ <=> 2-Oxoglutarate + CO2 + NADH + H+ (R00709, EC 1.1.1.286). Catalysed by isocitrate--homoisocitrate dehydrogenase: CHITON_1981.

## Citrate cycle (TCA cycle, Krebs cycle) (module M00009, partly present)
1) Acetyl-CoA + Oxaloacetate <=> Citrate. Reaction R00351 (CHITON_0508), as in step 1 of module M00010.
2) Citrate <=> Isocitrate. Reaction R01325 (CHITON_0510), as in step 2 of module M00010. Then: Reaction R01900 (CHITON_0510), as in step 2 of module M00010. Alternatively: Reaction R01324 (CHITON_0510), as in step 2 of module M00010.
3) Isocitrate => 2-Oxoglutarate. Reaction R01899 (CHITON_0509), as in step 3 of module M00010. Then: Reaction R00268 (CHITON_0509), as in step 3 of module M00010. Alternatively: Reaction R00267 (CHITON_0509), as in step 3 of module M00010. Alternatively: Reaction R00709 (CHITON_1981), as in step 3 of module M00010.
4) 2-Oxoglutarate + Enzyme N6-(lipoyl)lysine => [Dihydrolipoyllysine-residue succinyltransferase] S-succinyldihydrolipoyllysine. Reaction R00621 then R03316 or R01700. No gene is listed for this step.
5) [Dihydrolipoyllysine-residue succinyltransferase] S-succinyldihydrolipoyllysine <=> Succinyl-CoA + Enzyme N6-(dihydrolipoyl)lysine. Reaction R02570. No gene is listed for this step.
6) Enzyme N6-(dihydrolipoyl)lysine <=> Enzyme N6-(lipoyl)lysine. Reaction R07618. No gene is listed for this step.
- Alternative to steps 4-5: 2-Oxoglutarate <=> Succinyl-CoA. 2 Reduced ferredoxin + Succinyl-CoA + CO2 + 2 H+ <=> 2 Oxidized ferredoxin + 2-Oxoglutarate + CoA (R01197, EC 1.2.7.11, 1.2.7.3). Catalysed by 2-oxoglutarate/2-oxoacid ferredoxin oxidoreductase subunit alpha: CHITON_1892, CHITON_1895; 2-oxoglutarate/2-oxoacid ferredoxin oxidoreductase subunit beta: CHITON_1891, CHITON_1894; 2-oxoglutarate ferredoxin oxidoreductase subunit delta: CHITON_1896; 2-oxoglutarate ferredoxin oxidoreductase subunit gamma: CHITON_1890, CHITON_1893.
7) Succinyl-CoA <=> Succinate. Reaction R00405 or R00432 or R00727 or R10343. No gene is listed for this step.
8) Succinate <=> Fumarate. Reaction R02164. No gene is listed for this step.
9) Fumarate <=> (S)-Malate. (S)-Malate <=> Fumarate + H2O (R01082, EC 4.2.1.2). Catalysed by fumarate hydratase subunit alpha: Fumarate hydratase class I (CHITON_1917); fumarate hydratase subunit beta: Fumarate hydratase class I (CHITON_1918).
10) (S)-Malate => Oxaloacetate. Reaction R00342 or R00361. No gene is listed for this step.

## Further reactions
- Pyruvate <=> Acetyl-CoA. 2 Reduced ferredoxin + Acetyl-CoA + CO2 + 2 H+ <=> 2 Oxidized ferredoxin + Pyruvate + CoA (R01196, EC 1.2.7.1, 1.2.7.11). Catalysed by pyruvate ferredoxin oxidoreductase alpha subunit: CHITON_0670; pyruvate ferredoxin oxidoreductase beta subunit: CHITON_0671; pyruvate ferredoxin oxidoreductase delta subunit: CHITON_0669; 2-oxoglutarate/2-oxoacid ferredoxin oxidoreductase subunit alpha: CHITON_1892, CHITON_1895; 2-oxoglutarate/2-oxoacid ferredoxin oxidoreductase subunit beta: CHITON_1891, CHITON_1894; 2-oxoisovalerate/pyruvate ferredoxin oxidoreductase gamma subunit: CHITON_0665.
- Oxaloacetate => Phosphoenolpyruvate. GTP + Oxaloacetate <=> GDP + Phosphoenolpyruvate + CO2 (R00431, EC 4.1.1.32). Catalysed by phosphoenolpyruvate carboxykinase (GTP): CHITON_0423.
- Oxaloacetate => Phosphoenolpyruvate. ITP + Oxaloacetate <=> IDP + Phosphoenolpyruvate + CO2 (R00726, EC 4.1.1.32). Catalysed by phosphoenolpyruvate carboxykinase (GTP): CHITON_0423.
- Pyruvate => Oxaloacetate. ATP + Pyruvate + HCO3- <=> ADP + Orthophosphate + Oxaloacetate (R00344, EC 6.4.1.1). Catalysed by pyruvate carboxylase subunit B: CHITON_1444.

## Modules complete in this genome
- Citrate cycle, first carbon oxidation, oxaloacetate => 2-oxoglutarate (M00010)
- Gluconeogenesis, oxaloacetate => fructose-6P (M00003)
- Pyruvate oxidation, pyruvate => acetyl-CoA (M00307)
